Path2Models BMID000000140792: Tryptophan metabolism
Organism: Drosophila sechellia
23 reactions and 19 genes.
The model assigns no subsystems; reactions are grouped by the KEGG pathway of their KEGG reaction, so a group may be only a fragment of its pathway. Arrows are two-way because the pipeline did not curate directions.

1. (S)-3-Hydroxybutanoyl-CoA hydro-lyase, EC 4.2.1.-, 4.2.1.116, 4.2.1.17, 4.2.1.55
   H2O + crotonoyl-CoA(4-) <=> (S)-3-hydroxybutanoyl-CoA(4-)  (intracellular)
   Genes: Mtpalpha [Dsec_GM12408] or Echs1 [Dsec_GM20252]
   KEGG R03026

2. Acetyl-CoA:acetyl-CoA C-acetyltransferase, EC 2.3.1.16, 2.3.1.9
   CoA + acetoacetyl-CoA(4-) <=> 2 acetyl-CoA(4-)  (intracellular)
   Genes: Acat1 [Dsec_GM11967] or Acat2 [Dsec_GM14397]
   KEGG R00238

3. R02670, EC 1.11.1.21, 1.11.1.6
   2 H(+) + 2 hydrogen peroxide + 2 superoxide + Cinnavalininate <=> 2 3-hydroxyanthranilate + 4 dioxygen  (intracellular)
   Genes: Cat [Dsec_GM14993] or CatB [Dsec_GM17118]
   KEGG R02670

4. 5-Hydroxykynurenamine:oxygen oxidoreductase(deaminating)(flavin-containing), EC 1.4.3.4
   H2O + 5-hydroxykynurenamine + dioxygen <=> NH4(+) + H2O + hydrogen peroxide + quinoline-4,6-diol  (intracellular)
   Genes: shps [Dsec_GM26582]
   KEGG R04908

5. 3-Hydroxykynurenamine:oxygen oxidoreductase(deaminating)(flavin-containing), EC 1.4.3.4
   dioxygen + 3-Hydroxykynurenamine <=> NH4(+) + hydrogen peroxide + quinoline-4,8-diol  (intracellular)
   Genes: shps [Dsec_GM26582]
   KEGG R04907

6. 5-Hydroxytryptamine:oxygen oxidoreductase(deaminating)(flavin-containing), EC 1.4.3.21, 1.4.3.22, 1.4.3.4
   H(+) + H2O + serotonin + dioxygen <=> H(+) + (5-hydroxyindol-3-yl)acetaldehyde + NH4(+) + hydrogen peroxide  (intracellular)
   Genes: shps [Dsec_GM26582]
   KEGG R02908

7. 5-Hydroxyindoleacetaldehyde:NAD+ oxidoreductase, EC 1.2.1.3
   2 H(+) + NADH(2-) + (5-hydroxyindol-3-yl)acetate <=> (5-hydroxyindol-3-yl)acetaldehyde + H2O + NAD(+)  (intracellular)
   Genes: LOC6617108 [Dsec_GM10152] or Aldh7A1 [Dsec_GM14883] or Aldh [Dsec_GM17439]
   KEGG R04903

8. 5-hydroxyindoleacetaldehyde:oxygen oxidoreductase, EC 1.2.3.1
   H(+) + (5-hydroxyindol-3-yl)acetate + hydrogen peroxide <=> (5-hydroxyindol-3-yl)acetaldehyde + H2O + dioxygen  (intracellular)
   Genes: LOC6617108 [Dsec_GM10152] or Aldh7A1 [Dsec_GM14883] or Aldh [Dsec_GM17439]
   KEGG R04904

9. L-Kynurenine,NADPH:oxygen oxidoreductase (3-hydroxylating), EC 1.14.13.9
   H2O + NADP(+) + 3-hydroxy-L-kynurenine zwitterion <=> H(+) + L-kynurenine zwitterion + dioxygen + NADPH  (intracellular)
   Genes: cn [Dsec_GM20758]
   KEGG R01960

10. N-Formyl-L-kynurenine amidohydrolase, EC 3.5.1.9
   H(+) + L-kynurenine zwitterion + formate <=> N-formyl-L-kynurenine zwitterion + H2O  (intracellular)
   Genes: KFase [Dsec_GM17933]
   KEGG R01959

11. L-tryptophan:oxygen 2,3-oxidoreductase (decyclizing), EC 1.13.11.11, 1.13.11.52
   dioxygen + L-tryptophan zwitterion <=> N-formyl-L-kynurenine zwitterion  (intracellular)
   Genes: v [Dsec_GM11443]
   KEGG R00678

12. L-Kynurenine:2-oxoglutarate aminotransferase, EC 2.6.1.7
   2-oxoglutarate + L-kynurenine zwitterion <=> 4-(2-aminophenyl)-2,4-dioxobutanoate + L-glutamate  (intracellular)
   Genes: Kyat [Dsec_GM26066]
   KEGG R01956

13. 3-Hydroxy-L-kynurenine:2-oxoglutarate aminotransferase, EC 2.6.1.7
   2-oxoglutarate + 3-hydroxy-L-kynurenine zwitterion <=> 4-(2-amino-3-hydroxyphenyl)-2,4-dioxobutanoate + L-glutamate  (intracellular)
   Genes: Kyat [Dsec_GM26066]
   KEGG R04171

14. L-Tryptophan,tetrahydrobiopterin:oxygen oxidoreductase (5-hydroxylating), EC 1.14.16.4
   5,6,7,8-tetrahydrobiopterin + dioxygen + L-tryptophan zwitterion <=> H2O + D-erythro-7,8-dihydrobiopterin + 5-hydroxy-L-tryptophan zwitterion  (intracellular)
   Genes: Trhn [Dsec_GM14234]
   KEGG R01814

15. 5-Hydroxy-L-tryptophan decarboxy-lyase, EC 4.1.1.28
   H(+) + 5-hydroxy-L-tryptophan zwitterion <=> CO(2) + serotonin  (intracellular)
   Genes: Ddc [Dsec_GM17029]
   KEGG R02701

16. Glutaryl-CoA:(acceptor) 2,3-oxidoreductase (decarboxylating), EC 1.3.8.6, 1.3.99.7
   CO(2) + crotonoyl-CoA(4-) + a reduced electron-transfer flavoprotein <=> Electron-transferring flavoprotein + glutaryl-CoA(5-)  (intracellular)
   Genes: LOC6613638 [Dsec_GM17931]
   KEGG R02488

17. 2-oxoadipate dehydrogenase complex, EC 1.2.1.52, 1.2.4.2, 1.8.1.4, 2.3.1.61
   CoA + 2-oxoadipate(2-) + NAD(+) <=> NADH(2-) + CO(2) + glutaryl-CoA(5-)  (intracellular)
   Genes: LOC6610352 [Dsec_GM14428] or Ogdh [Dsec_GM25677]
   KEGG R01933

18. 5-Hydroxykynurenamine decarboxy-lyase, EC 4.1.1.28
   H(+) + 5-hydroxy-L-kynurenine <=> CO(2) + 5-hydroxykynurenamine  (intracellular)
   Genes: Ddc [Dsec_GM17029]
   KEGG R04909

19. L-Tryptophan decarboxy-lyase, EC 4.1.1.28
   H(+) + L-tryptophan zwitterion <=> CO(2) + tryptaminium  (intracellular)
   Genes: Ddc [Dsec_GM17029]
   KEGG R00685

20. Tryptamine:oxygen oxidoreductase(deaminating), EC 1.4.3.21, 1.4.3.22, 1.4.3.4
   H(+) + H2O + dioxygen + tryptaminium <=> H(+) + NH4(+) + hydrogen peroxide + indole-3-acetaldehyde  (intracellular)
   Genes: shps [Dsec_GM26582]
   KEGG R02173

21. Indole-3-acetaldehyde:NAD+ oxidoreductase, EC 1.2.1.3
   H2O + indole-3-acetaldehyde + NAD(+) <=> 2 H(+) + NADH(2-) + indole-3-acetate  (intracellular)
   Genes: LOC6617108 [Dsec_GM10152] or Aldh7A1 [Dsec_GM14883] or Aldh [Dsec_GM17439]
   KEGG R02678

22. N-Formylanthranilate amidohydrolase, EC 3.5.1.9
   H2O + N-formylanthranilate <=> H(+) + anthranilate + formate  (intracellular)
   Genes: KFase [Dsec_GM17933]
   KEGG R00988

23. Aryl-formylamine amidohydrolase, EC 3.5.1.9
   H2O + 5-hydroxy-N-formylkynurenine <=> H(+) + 5-hydroxy-L-kynurenine + formate  (intracellular)
   Genes: KFase [Dsec_GM17933]
   KEGG R04911